One subsystem of EMBL GEMs Thalassospira xiamenensis M 5 DSM 17429, a genome-scale metabolic model of Thalassospira xiamenensis M 5 DSM 17429: 20 reactions and 21 genes.
The model file names no subsystems; reactions are grouped by the subsystem or pathway that their identifiers have in BiGG, VMH, KEGG or MetaCyc, so a group may be only a fragment of its pathway.

- L-Aspartate + GTP + IMP => N6-(1,2-Dicarboxyethyl)-AMP + GDP + 2 H+ + Phosphate in the cytosol. Adenylosuccinate synthase (EC 6.3.4.4), encoded by WP_007089978.1.
- N6-(1,2-Dicarboxyethyl)-AMP <=> AMP + Fumarate in the cytosol. Adenylsuccinate lyase (EC 4.3.2.2), encoded by WP_007091171.1.
- (S)-2-[5-Amino-1-(5-phospho-D-ribosyl)imidazole-4-carboxamido]succinate <=> 5-Amino-1-(5-Phospho-D-ribosyl)imidazole-4-carboxamide + Fumarate in the cytosol. Adenylosuccinate lyase (EC 4.3.2.2), encoded by WP_007091171.1.
- 10-Formyltetrahydrofolate + 5-Amino-1-(5-Phospho-D-ribosyl)imidazole-4-carboxamide <=> 5-Formamido-1-(5-phospho-D-ribosyl)imidazole-4-carboxamide + 5,6,7,8-Tetrahydrofolate in the cytosol. Phosphoribosylaminoimidazolecarboxamide formyltransferase (EC 2.1.2.3), encoded by WP_052268439.1.
- H2O + IMP <=> 5-Formamido-1-(5-phospho-D-ribosyl)imidazole-4-carboxamide in the cytosol. IMP cyclohydrolase (EC 3.5.4.10), encoded by WP_052268439.1.
- 10-Formyltetrahydrofolate + N1-(5-Phospho-D-ribosyl)glycinamide <=> N2-Formyl-N1-(5-phospho-D-ribosyl)glycinamide + H+ + 5,6,7,8-Tetrahydrofolate in the cytosol. Phosphoribosylglycinamide formyltransferase (EC 2.1.2.2), encoded by WP_007090846.1.
- ATP + N2-Formyl-N1-(5-phospho-D-ribosyl)glycinamide + L-Glutamine + H2O => ADP + 2-(Formamido)-N1-(5-phospho-D-ribosyl)acetamidine + L-Glutamate + H+ + Phosphate in the cytosol. Phosphoribosylformylglycinamidine synthase (EC 6.3.5.3), encoded by WP_007092031.1 or WP_007092032.1.
- ATP + 2-(Formamido)-N1-(5-phospho-D-ribosyl)acetamidine => ADP + 5-amino-1-(5-phospho-D-ribosyl)imidazole + 2 H+ + Phosphate in the cytosol. Phosphoribosylaminoimidazole synthase (EC 6.3.3.1), encoded by WP_007090847.1.
- L-Aspartate + Carbamoyl phosphate => N-Carbamoyl-L-aspartate + H+ + Phosphate in the cytosol. Aspartate carbamoyltransferase (EC 2.1.3.2), encoded by WP_007089909.1.
- (S)-Dihydroorotate + H2O <=> N-Carbamoyl-L-aspartate + H+ in the cytosol. Dihydroorotase (EC 3.5.2.3), encoded by WP_007091884.1 or WP_040060796.1.
- ATP + L-Glutamine + H2O + UTP => ADP + CTP + L-Glutamate + 2 H+ + Phosphate in the cytosol. CTP synthase (glutamine) (EC 6.3.4.2), encoded by WP_007089464.1.
- (S)-Dihydroorotate + Ubiquinone-8 => Orotate + Ubiquinol-8 in the cytosol. Dihydoorotic acid dehydrogenase (quinone8), no gene assigned.
- Orotidine 5'-phosphate + Diphosphate <=> Orotate + 5-Phospho-alpha-D-ribose 1-diphosphate in the cytosol. Orotate phosphoribosyltransferase (EC 2.4.2.10), encoded by WP_037990021.1.
- L-Glutamine + H2O + 5-Phospho-alpha-D-ribose 1-diphosphate => L-Glutamate + Diphosphate + 5-Phospho-beta-D-ribosylamine in the cytosol. Glutamine phosphoribosyldiphosphate amidotransferase (EC 2.4.2.14), encoded by WP_007090364.1.
- ATP + Glycine + 5-Phospho-beta-D-ribosylamine <=> ADP + N1-(5-Phospho-D-ribosyl)glycinamide + H+ + Phosphate in the cytosol. Phosphoribosylglycinamide synthase (EC 6.3.4.13), encoded by WP_007090847.1 or WP_007091230.1.
- H2O + IMP + Nicotinamide adenine dinucleotide => H+ + Nicotinamide adenine dinucleotide - reduced + Xanthosine 5'-phosphate in the cytosol. IMP dehydrogenase (EC 1.1.1.205), encoded by WP_007089797.1 or WP_007090793.1.
- ATP + Ammonium + Xanthosine 5'-phosphate => AMP + GMP + 2 H+ + Diphosphate in the cytosol. GMP synthase (EC 6.3.5.2), encoded by WP_007088351.1 or WP_007090081.1 or WP_007090796.1.
- ATP + L-Glutamine + H2O + Xanthosine 5'-phosphate => AMP + L-Glutamate + GMP + 2 H+ + Diphosphate in the cytosol. GMP synthase (EC 6.3.5.2), encoded by WP_007088351.1 or WP_007090081.1 or WP_007090796.1.
- H+ + Orotidine 5'-phosphate => CO2 + UMP in the cytosol. Orotidine-5'-phosphate decarboxylase (EC 4.1.1.23), encoded by WP_007088340.1.
- 5-amino-1-(5-phospho-D-ribosyl)imidazole-4-carboxylate + L-Aspartate + ATP => (S)-2-[5-Amino-1-(5-phospho-D-ribosyl)imidazole-4-carboxamido]succinate + ADP + H+ + Phosphate in the cytosol. Phosphoribosylaminoimidazolesuccinocarboxamide synthase (EC 6.3.2.6), encoded by WP_007092029.1.

Genes: WP_007091171.1, WP_007089978.1, WP_052268439.1, WP_007089909.1, WP_007089464.1, WP_007091884.1, WP_040060796.1, WP_007090846.1, WP_007090364.1, WP_007088351.1, WP_007090081.1, WP_007090796.1, WP_007089797.1, WP_007090793.1, WP_007088340.1, WP_037990021.1, WP_007090847.1, WP_007091230.1, WP_007092029.1, WP_007092031.1, WP_007092032.1

Subsystem: Purine and Pyrimidine Biosynthesis